Organism: Allium sativum
Source: MapMan bin assignment (PLAZA 5.0)

Factor (5):
Asa5G03655, Asa2G00922, Asa5G04606, Asa6G05155, Asa2G00918

Factor (3):
Asa3G03961, Asa6G00117, Asa7G06693

Factor (2):
Asa4G03922, Asa4G02871

Factor (2):
Asa1G00847, Asa2G01988

MapMan bin: Protein biosynthesis > organelle machinery > translation elongation
Identifier: 17.7.4
Parent bin: Protein biosynthesis > organelle machinery
Child terms with annotated genes: Protein biosynthesis > organelle machinery > translation elongation > elongation factor (EF-Tu) (5); Protein biosynthesis > organelle machinery > translation elongation > elongation factor (EF-Ts) (3); Protein biosynthesis > organelle machinery > translation elongation > elongation factor (EF-G) (2); Protein biosynthesis > organelle machinery > translation elongation > elongation factor (EF-P) (2)
